# Novobiocin biosynthesis - Actinobacillus arthritidis
KEGG pathway aart00401
Organism: Actinobacillus arthritidis (Prokaryotes > Bacteria > other Gammaproteobacteria > Actinobacillus)
The steps and any description are KEGG's general ones. This genome's genes are matched to them by orthology.
Class: Metabolism > Biosynthesis of other secondary metabolites

Reactions
L-Tyrosine <=> 3-(4-Hydroxyphenyl)pyruvate. L-Tyrosine + 2-Oxoglutarate <=> 3-(4-Hydroxyphenyl)pyruvate + L-Glutamate (R00734, EC 2.6.1.1, 2.6.1.9). Catalysed by aspartate aminotransferase: NYR89_03620; histidinol-phosphate aminotransferase: hisC (NYR89_03840), hisC (NYR89_06745).
Prephenate => 3-(4-Hydroxyphenyl)pyruvate. Prephenate + NAD+ <=> 3-(4-Hydroxyphenyl)pyruvate + CO2 + NADH + H+ (R01728, EC 1.3.1.12). Catalysed by chorismate mutase / prephenate dehydrogenase: tyrA (NYR89_01400).
